Tricarboxylic acid cycle in Streptomyces variegatus

Class: Carbohydrate metabolism. Proteins placed by automatic annotation (unreviewed entries).

Sub-pathway: isocitrate from oxaloacetate
Step 1 of 2: citrate synthase (unknown stereospecificity) (EC 2.3.3.16); citrate (Si)-synthase (EC 2.3.3.1). Genes: UK15_11555 (A0A0M2GPC0), UK15_02675 (A0A0M2GUR7)
  oxaloacetate + acetyl-CoA + H2O = citrate + CoA + H(+) [RHEA:16845]
Step 2 of 2: aconitate hydratase (EC 4.2.1.3). Genes: acnA (UK15_10995, A0A0M2GP04)
  citrate = D-threo-isocitrate [RHEA:10336]

Sub-pathway: succinyl-CoA from 2-oxoglutarate (dehydrogenase route)
Step 1 of 1: dihydrolipoyllysine-residue succinyltransferase (EC 2.3.1.61); oxoglutarate dehydrogenase (succinyl-transferring) (EC 1.2.4.2); 2-oxoglutarate decarboxylase (EC 4.1.1.71); 2-hydroxy-3-oxoadipate synthase (EC 2.2.1.5). Genes: kgd (UK15_24355, A0A0M2GNG5)
  N(6)-[(R)-dihydrolipoyl]-L-lysyl-[protein] + succinyl-CoA = N(6)-[(R)-S(8)-succinyldihydrolipoyl]-L-lysyl-[protein] + CoA [RHEA:15213]
  N(6)-[(R)-lipoyl]-L-lysyl-[protein] + 2-oxoglutarate + H(+) = N(6)-[(R)-S(8)-succinyldihydrolipoyl]-L-lysyl-[protein] + CO2 [RHEA:12188]
  2-oxoglutarate + H(+) = succinate semialdehyde + CO2 [RHEA:10524]
  glyoxylate + 2-oxoglutarate + H(+) = 2-hydroxy-3-oxoadipate + CO2 [RHEA:14341]

Sub-pathway: succinate from succinyl-CoA (ligase route)
Step 1 of 1: succinate--CoA ligase (ADP-forming) (EC 6.2.1.5); succinate--CoA ligase (GDP-forming) (EC 6.2.1.4). Genes: sucC (UK15_03755, A0A0M2GS11), sucD (UK15_03760, A0A0M2GSQ3), sucD (UK15_14920, A0A0M2GTF2), sucC (UK15_14925, A0A0M2GTG2)
  succinate + ATP + CoA = succinyl-CoA + ADP + phosphate [RHEA:17661]
  GTP + succinate + CoA = succinyl-CoA + GDP + phosphate [RHEA:22120]

Sub-pathway: fumarate from succinate (eukaryal route)
Step 1 of 1: succinate dehydrogenase (EC 1.3.5.1). Genes: UK15_04015 (A0A0M2GZD2)
  a quinone + succinate = fumarate + a quinol [RHEA:40523]

Sub-pathway: (S)-malate from fumarate
Step 1 of 1: fumarate hydratase (EC 4.2.1.2). Genes: aspA (UK15_04810, A0A0M2GY24)
  (S)-malate = fumarate + H2O [RHEA:12460]

Not placed at a step:
Other members. Genes: UK15_14105 (A0A0M2GSI9), UK15_11560 (A0A0M2GVQ0)
